Organism: Metapseudomonas resinovorans NBRC 106553. Proteins placed by automatic annotation (unreviewed entries).

Sub-pathway: UMP from uracil
Step 1 of 1: uracil phosphoribosyltransferase (EC 2.4.2.9). Genes: upp (PCA10_48120, S6BNE8)
  UMP + diphosphate = 5-phospho-alpha-D-ribose 1-diphosphate + uracil [RHEA:13017]

Pathway: UMP biosynthesis via salvage pathway (pyrimidine metabolism) in Metapseudomonas resinovorans NBRC 106553.
